L-histidine degradation into L-glutamate in Fusobacterium hominis

Class: Amino-acid degradation. Proteins placed by automatic annotation (unreviewed entries).

Sub-pathway: N-formimidoyl-L-glutamate from L-histidine
Step 1 of 3: histidine ammonia-lyase (EC 4.3.1.3). Genes: hutH (H9Q81_06545, A0A7G9GV02)
  L-histidine = trans-urocanate + NH4(+) [RHEA:21232]
Step 2 of 3: urocanate hydratase (EC 4.2.1.49). Genes: H9Q81_06540 (A0A7G9GV01)
  4-imidazolone-5-propanoate = trans-urocanate + H2O [RHEA:13101]
Step 3 of 3: imidazolonepropionase (EC 3.5.2.7). Genes: hutI (H9Q81_06535, A0A7G9GV00)
  4-imidazolone-5-propanoate + H2O = N-formimidoyl-L-glutamate [RHEA:23660]
